Organism: Halosimplex pelagicum. Proteins placed by automatic annotation (unreviewed entries).

Sub-pathway: L-leucine from 3-methyl-2-oxobutanoate
Step 2 of 4: 3-isopropylmalate dehydratase (EC 4.2.1.33). Genes: leuD (HZS54_17585, A0A7D5TCQ6), leuC (HZS54_17580, A0A7D5TUK5)
  (2R,3S)-3-isopropylmalate = (2S)-2-isopropylmalate [RHEA:32287]
Step 4 of 4: branched-chain-amino-acid transaminase (EC 2.6.1.42). Genes: ilvE (HZS54_01895, A0A7D5P4D2)
  L-valine + 2-oxoglutarate = 3-methyl-2-oxobutanoate + L-glutamate [RHEA:24813]
  L-leucine + 2-oxoglutarate = 4-methyl-2-oxopentanoate + L-glutamate [RHEA:18321]
  L-isoleucine + 2-oxoglutarate = (S)-3-methyl-2-oxopentanoate + L-glutamate [RHEA:24801]

Pathway: L-leucine biosynthesis (amino-acid biosynthesis) in Halosimplex pelagicum.
